722731.3 (emmamglass/ProbioticsAndWomensHealth): Steroid hormone biosynthesis
Organism: Mycobacterium shigaense
17 reactions and 15 genes.
The model file names no subsystems; reactions are grouped by the subsystem or pathway that their identifiers have in BiGG, VMH, KEGG or MetaCyc, so a group may be only a fragment of its pathway.
Gene identifiers with a prefix, such as mshg:MSG_04511, appear to be sequence matches in KEGG and can belong to other species.

- Cortodoxone + NADH + H+ <-> 17alpha,21-Dihydroxypregnenolone + NAD in the cytosol. 11-Deoxycortisol delta5-delat4-isomerase (EC 1.1.1.145, 5.3.3.1), encoded by mshg:MSG_04511 or mshg:MSG_04437 or mshg:MSG_03940 or msa:Mycsm_05758 or hne:HNE_1461.
- DHA + NAD <-> Androstenedione + NADH + H+ in the cytosol. 3Beta-Hydroxyandrost-5-En-17-One:Nad+ 3-Oxidoreductase/Delta5-Delta-4 Isomerase (EC 1.1.1.145, 5.3.3.1), encoded by mshg:MSG_04511 or mshg:MSG_04437 or mshg:MSG_03940 or msa:Mycsm_05758 or hne:HNE_1461.
- Testosterone + NADH + H+ <-> Androstenediol + NAD in the cytosol. Testosterone delta5-delat4-isomerase (EC 1.1.1.145, 5.3.3.1), encoded by mshg:MSG_04511 or mshg:MSG_04437 or mshg:MSG_03940 or msa:Mycsm_05758 or hne:HNE_1461.
- 4-Androsten-16alpha-ol-3,17-dione + NADH + H+ <-> 16alpha-Hydroxydehydroepiandrosterone + NAD in the cytosol. 16alpha-Hydroxyandrost-4-ene-3,17-dione delta5-delat4-isomerase (EC 1.1.1.145, 5.3.3.1), encoded by mshg:MSG_04511 or mshg:MSG_04437 or mshg:MSG_03940 or msa:Mycsm_05758 or hne:HNE_1461.
- Pregnenolone + NAD <-> Progesterone + NADH + H+ in the cytosol. Pregnenolone:NAD+ 3-oxidoreductase (EC 1.1.1.145, 5.3.3.1), encoded by mshg:MSG_04511 or mshg:MSG_04437 or mshg:MSG_03940 or msa:Mycsm_05758 or hne:HNE_1461.
- 5alpha-Pregnane-3,20-dione + NADP <-> NADPH + H+ + Progesterone in the cytosol. 5alpha-pregnane-3,20-dione:NADP+ 5-oxidoreductase (EC 1.3.1.22, 1.3.1.30), encoded by lla:L176238.
- Cortisol + NADH + H+ <-> 11beta,17alpha,21-Trihydroxypregnenolone + NAD in the cytosol. Cortisol delta5-delat4-isomerase (EC 1.1.1.145, 5.3.3.1), encoded by mshg:MSG_04511 or mshg:MSG_04437 or mshg:MSG_03940 or msa:Mycsm_05758 or hne:HNE_1461.
- 21-Hydroxypregnenolone + NAD <-> DOC + NADH + H+ in the cytosol. 21-Hydroxypregnenolone:NAD+ 3-oxidoreductase (EC 1.1.1.145, 5.3.3.1), encoded by mshg:MSG_04511 or mshg:MSG_04437 or mshg:MSG_03940 or msa:Mycsm_05758 or hne:HNE_1461.
- NADPH + H+ + DOC <-> Allopregnane-21-ol-3,20-dione + NADP in the cytosol. 5alpha-Dihydrodeoxycorticosterone:NADP+ 5-oxidoreductase (EC 1.3.1.30), encoded by lla:L176238.
- 17alpha-Hydroxypregnenolone + NAD <-> 17alpha-Hydroxyprogesterone + NADH + H+ in the cytosol. 17alpha-Hydroxypregnenolone:NAD+ 3-oxidoreductase (EC 1.1.1.145, 5.3.3.1), encoded by mshg:MSG_04511 or mshg:MSG_04437 or mshg:MSG_03940 or msa:Mycsm_05758 or hne:HNE_1461.
- Cortol + NAD <-> Urocortisol + NADH + H+ in the cytosol. Cortol:NAD+ oxidoreductase (EC 1.1.1.53), encoded by ncy:NOCYR_2947 or aak:AA2016_6632 or mshg:MSG_00342 or mshg:MSG_02794 or mshg:MSG_00321.
- Cortolone + NAD <-> Urocortisone + NADH + H+ in the cytosol. Cortolone:NAD+ oxidoreductase (EC 1.1.1.53), encoded by ncy:NOCYR_2947 or aak:AA2016_6632 or mshg:MSG_00342 or mshg:MSG_02794 or mshg:MSG_00321.
- 3alpha,20alpha,21-Trihydroxy-5beta-pregnane-11-one + NAD <-> 5beta-Pregnane-3alpha,21-diol-11,20-dione + NADH + H+ in the cytosol. 3Alpha,20Alpha,21-Trihydroxy-5Beta-Pregnane-11-One:Nad+ Oxidoreductase (EC 1.1.1.53), encoded by ncy:NOCYR_2947 or aak:AA2016_6632 or mshg:MSG_00342 or mshg:MSG_02794 or mshg:MSG_00321.
- Diol + NAD <-> 3alpha-Hydroxy-5beta-pregnane-20-one + NADH + H+ in the cytosol. Pregnanediol:NAD+ oxidoreductase (EC 1.1.1.53), encoded by ncy:NOCYR_2947 or aak:AA2016_6632 or mshg:MSG_00342 or mshg:MSG_02794 or mshg:MSG_00321.
- Estrone 3-sulfate + H2O -> Estrone + Sulfate + H+ in the cytosol. Estrone 3-sulfate sulfohydrolase (EC 3.1.6.1, 3.1.6.2), encoded by vir:X953_15095 or paef:R50345_17625.
- 2-OH-Estradiol + S-Adenosyl-L-methionine <-> 2-Methoxyestradiol-17beta + S-Adenosyl-homocysteine + H+ in the cytosol. rxn03260 (EC 2.1.1.6), encoded by mul:MUL_1691 or mshg:MSG_02374.
- 2-Hydroxyestrone + S-Adenosyl-L-methionine <-> 2-Methoxyestrone + S-Adenosyl-homocysteine + H+ in the cytosol. S-Adenosyl-L-Methionine:2-Hydroxyestrone O-Methyltransferase (EC 2.1.1.6), encoded by mul:MUL_1691 or mshg:MSG_02374.

Genes: mshg:MSG_04511, mshg:MSG_04437, mshg:MSG_03940, msa:Mycsm_05758, hne:HNE_1461, ncy:NOCYR_2947, aak:AA2016_6632, mshg:MSG_00342, mshg:MSG_02794, mshg:MSG_00321, vir:X953_15095, paef:R50345_17625, mul:MUL_1691, mshg:MSG_02374, lla:L176238